Organism: Amborella trichopoda
Source: MapMan bin assignment (PLAZA 5.0)

Genes assigned to this bin (1):
- ATR0618G100

MapMan bin: Cell cycle organisation > mitosis and meiosis > chromatin condensation > condensin I/II complex > component CAP-E2/SMC2
Identifier: 13.3.1.1.2
Parent bin: Cell cycle organisation > mitosis and meiosis > chromatin condensation > condensin I/II complex
